Phosphotransferase system (PTS) - Mycetocola spongiae
KEGG pathway mspo02060
Organism: Mycetocola spongiae (Prokaryotes > Bacteria > Actinomycetota > Mycetocola)
The steps and any description are KEGG's general ones. This genome's genes are matched to them by orthology.
Class: Environmental Information Processing > Membrane transport

## Interactions and regulation (reference wiring, genes placed by orthology)
* Ascorbate is linked to the complex of KXZ72_07040 [ulaC] + KXZ72_07035 [ulaB] (relation type not given).
* The complex of KXZ72_07040 [ulaC] + KXZ72_07035 [ulaB] is linked to L-Ascorbate 6-phosphate (relation type not given).

## Genes
* ptsP (KXZ72_07110): phosphoenolpyruvate--protein phosphotransferase [K08483; EC 2.7.3.9]
* KXZ72_07040: PTS sugar transporter subunit IIA [K02821; EC 2.7.1.194]
* KXZ72_07035: PTS sugar transporter subunit IIB [K02822; EC 2.7.1.194]
